EMBL GEMs Geobacter pickeringii G13: Murein Biosynthesis
Organism: Geobacter pickeringii G13
9 reactions and 5 genes.
The model file names no subsystems; reactions are grouped by the subsystem or pathway that their identifiers have in BiGG, VMH, KEGG or MetaCyc, so a group may be only a fragment of its pathway.

- H2O + Two linked disacharide pentapeptide and tripeptide murein units (uncrosslinked, middle of chain) => D-Alanine + Two linked disacharide tetrapeptide and tripeptide murein units (uncrosslinked, middle of chain) in the periplasm. Murein D,D-carboxypeptidase (murein5p3p) (periplasm) (EC 3.4.16.4), no gene assigned.
- 2 Undecaprenyl-diphospho-N-acetylmuramoyl-(N-acetylglucosamine)-L-ala-D-glu-meso-2,6-diaminopimeloyl-D-ala-D-ala [cytosol] => 2 H+ [cytosol] + 2 Undecaprenyl diphosphate [cytosol] + Two linked disacharide pentapeptide murein units (uncrosslinked, middle of chain) [periplasm]. Murein polymerizing transglycosylase, encoded by WP_039740176.1 or WP_039742783.1.
- Two linked disacharide pentapeptide murein units (uncrosslinked, middle of chain) => D-Alanine + Two disacharide linked murein units, pentapeptide crosslinked tetrapeptide (A2pm->D-ala) (middle of chain) in the periplasm. Murein crosslinking transpeptidase 1A:(A2pm->D-ala) (periplasm), encoded by WP_039741114.1 or WP_039743375.1.
- H2O + Two disacharide linked murein units, pentapeptide crosslinked tetrapeptide (A2pm->D-ala) (middle of chain) => D-Alanine + Two disacharide linked murein units, tetrapeptide corsslinked tetrapeptide (A2pm->D-ala) (middle of chain) in the periplasm. Murein D,D-carboxypeptidase (murein5px4p) (periplasm) (EC 3.4.16.4), no gene assigned.
- Two linked disacharide pentapeptide murein units (uncrosslinked, middle of chain) => D-Alanyl-D-alanine + Two disacharide linked murein units, pentapeptide corsslinked tripeptide (A2pm->A2pm) (middle of chain) in the periplasm. Murein crosslinking transpeptidase 1B:(A2pm->A2pm) (periplasm), encoded by WP_039741114.1 or WP_039743375.1.
- H2O + Two disacharide linked murein units, pentapeptide corsslinked tripeptide (A2pm->A2pm) (middle of chain) => D-Alanyl-D-alanine + Two disacharide linked murein units, tripeptide crosslinked tripeptide (A2pm->A2pm) (middle of chain) in the periplasm. Murein L,D-carboxypeptidase (murein5px3p) (periplasm) (EC 3.4.17.13), no gene assigned.
- Undecaprenyl-diphospho-N-acetylmuramoyl-(N-acetylglucosamine)-L-ala-D-glu-meso-2,6-diaminopimeloyl-D-ala-D-ala [cytosol] + Two linked disacharide pentapeptide murein units (uncrosslinked, middle of chain) [periplasm] => H+ [cytosol] + Undecaprenyl diphosphate [cytosol] + Three linked disacharide pentapeptide murein units (uncrosslinked, middle of chain) [periplasm]. Murein polymerizing transglycosylase 2 (three linked units), encoded by WP_039744758.1.
- Three linked disacharide pentapeptide murein units (uncrosslinked, middle of chain) => 2 D-Alanine + Three disacharide linked murein units (pentapeptide crosslinked tetrapeptide (A2pm->D-ala) tetrapeptide corsslinked tetrapeptide (A2pm->D-ala)) (middle of chain) in the periplasm. Murein crosslinking transpeptidase 1A:(A2pm->D-ala) (periplasm), encoded by WP_039741114.1 or WP_039743375.1.
- H2O + Three disacharide linked murein units (pentapeptide crosslinked tetrapeptide (A2pm->D-ala) tetrapeptide corsslinked tetrapeptide (A2pm->D-ala)) (middle of chain) => D-Alanine + Three disacharide linked murein units (tetrapeptide crosslinked tetrapeptide (A2pm->D-ala) & tetrapeptide corsslinked tetrapeptide (A2pm->D-ala)) (middle of chain) in the periplasm. Murein D,D-carboxypeptidase (murein5px4px4p) (periplasm) (EC 3.4.16.4), no gene assigned.

Genes: WP_039741114.1, WP_039743375.1, WP_039740176.1, WP_039742783.1, WP_039744758.1